Organism: Pseudonocardia thermophila. Proteins placed by automatic annotation (unreviewed entries).

Sub-pathway: (S)-tetrahydrodipicolinate from L-aspartate
Step 1 of 4: aspartate kinase (EC 2.7.2.4). Genes: SAMN05443637_106138 (A0A1M6SGN8)
  L-aspartate + ATP = 4-phospho-L-aspartate + ADP [RHEA:23776]
Step 2 of 4: aspartate-semialdehyde dehydrogenase (EC 1.2.1.11). Genes: asd (SAMN05443637_106137, A0A1M6SH82)
  L-aspartate 4-semialdehyde + phosphate + NADP(+) = 4-phospho-L-aspartate + NADPH + H(+) [RHEA:24284]
Step 3 of 4: 4-hydroxy-tetrahydrodipicolinate synthase (EC 4.3.3.7). Genes: dapA (SAMN05443637_12429, A0A1M6ZKN0), dapA (SAMN05443637_1255, A0A1M6ZUP1)
  L-aspartate 4-semialdehyde + pyruvate = (2S,4S)-4-hydroxy-2,3,4,5-tetrahydrodipicolinate + H2O + H(+) [RHEA:34171]
Step 4 of 4: 4-hydroxy-tetrahydrodipicolinate reductase (EC 1.17.1.8). Genes: dapB (SAMN05443637_1233, A0A1M6ZAD6)
  (S)-2,3,4,5-tetrahydrodipicolinate + NADP(+) + H2O = (2S,4S)-4-hydroxy-2,3,4,5-tetrahydrodipicolinate + NADPH + H(+) [RHEA:35331]
  (S)-2,3,4,5-tetrahydrodipicolinate + NAD(+) + H2O = (2S,4S)-4-hydroxy-2,3,4,5-tetrahydrodipicolinate + NADH + H(+) [RHEA:35323]

Sub-pathway: LL-2,6-diaminopimelate from (S)-tetrahydrodipicolinate (succinylase route)
Step 1 of 3: 2,3,4,5-tetrahydropyridine-2,6-dicarboxylate N-succinyltransferase (EC 2.3.1.117). Genes: dapD (SAMN05443637_114137, A0A1M6WF15)
  (S)-2,3,4,5-tetrahydrodipicolinate + succinyl-CoA + H2O = (S)-2-succinylamino-6-oxoheptanedioate + CoA [RHEA:17325]

Sub-pathway: DL-2,6-diaminopimelate from LL-2,6-diaminopimelate
Step 1 of 1: diaminopimelate epimerase (EC 5.1.1.7). Genes: dapF (SAMN05443637_10427, A0A1M6QVI9)
  (2S,6S)-2,6-diaminopimelate = meso-2,6-diaminopimelate [RHEA:15393]

Sub-pathway: L-lysine from DL-2,6-diaminopimelate
Step 1 of 1: diaminopimelate decarboxylase (EC 4.1.1.20). Genes: lysA (SAMN05443637_103237, A0A1M6QCB0)
  meso-2,6-diaminopimelate + H(+) = L-lysine + CO2 [RHEA:15101]

Pathway: L-lysine biosynthesis via DAP pathway (amino-acid biosynthesis) in Pseudonocardia thermophila.
